Organism: Lactuca sativa

Inferred computationally, by protein orthology, from the curated rice pathway; names of forms and residue numbers follow that pathway's proteins.

Steps in order:

Reaction 1: Mannokinase
Inputs: Man + ATP
Outputs: Man6P + ADP
Takes place in: cytosol
Enzyme or catalyst: gene-LSAT_6X26160, mannokinase activity (EC 2.7.1.7)
Where:
  Man = D-mannopyranose
  Man6P = D-mannopyranose 6-phosphate(2-)
Followed by: step 2
Leads on, in another pathway, to: Conversion of M6P to M1P; Conversion of F6P to M6P

Reaction 2: mannose-6-phosphate->fructose-6-phosphate
Inputs: Man6P
Outputs: Fru(6)P
Takes place in: cytosol
Where:
  Fru(6)P = beta-D-fructofuranose 6-phosphate(2-)
Follows, from another pathway: Conversion of G6P to F6P

Members (1): gene-LSAT_6X26160

Pathway: Mannose degradation
Plant Reactome R-LSA-1119595; GO: mannose catabolic process (GO:0019309)

Parent pathway: Carbohydrate metabolism